Flp/Tad pili in Candidatus Chazhemtobacterium aquaticus

Genome GCF_009936135.1 (Other_Bacteria); 1 of 12 orthologous groups present.

- TadD, Flp/Tad pilus assembly pilotin TadD, contains TPR repeats (COG5010): MICH65_RS04020 (WP_161932123.1, 744 aa)
Not found in this genome: CpaA (COG4960), CpaB (COG3745), CpaC (COG4964), CpaE (COG4963), CpaF (COG4962), Flp (COG3847), RcpB (COG6008), TadB (COG4965), TadC (COG2064), TadE (COG4961), TadF (COG6007)
